Organism: Akanthomyces lecanii. Proteins placed by automatic annotation (unreviewed entries).

Sub-pathway: protoheme from protoporphyrin-IX
Step 1 of 1: protoporphyrin ferrochelatase (EC 4.98.1.1). Genes: LLEC1_04846 (A0A179I2B9)
  heme b + 2 H(+) = protoporphyrin IX + Fe(2+) [RHEA:22584]

Pathway: protoheme biosynthesis (porphyrin-containing compound metabolism) in Akanthomyces lecanii.
